L-histidine biosynthesis in Hymenobacter rigui

Class: Amino-acid biosynthesis. Proteins placed by automatic annotation (unreviewed entries).

Sub-pathway: L-histidine from 5-phospho-alpha-D-ribose 1-diphosphate
Step 1 of 9: ATP phosphoribosyltransferase (EC 2.4.2.17). Genes: hisG (EI291_04200, A0A3R9PDM0)
  1-(5-phospho-beta-D-ribosyl)-ATP + diphosphate = 5-phospho-alpha-D-ribose 1-diphosphate + ATP [RHEA:18473]
Step 3 of 9: phosphoribosyl-AMP cyclohydrolase (EC 3.5.4.19); phosphoribosyl-ATP diphosphatase (EC 3.6.1.31). Genes: hisI (EI291_04235, A0A3R9MTQ3)
  1-(5-phospho-beta-D-ribosyl)-5'-AMP + H2O = 1-(5-phospho-beta-D-ribosyl)-5-[(5-phospho-beta-D-ribosylamino)methylideneamino]imidazole-4-carboxamide [RHEA:20049]
  1-(5-phospho-beta-D-ribosyl)-ATP + H2O = 1-(5-phospho-beta-D-ribosyl)-5'-AMP + diphosphate + H(+) [RHEA:22828]
Step 4 of 9: 1-(5-phosphoribosyl)-5-[(5-phosphoribosylamino)methylideneamino]imidazole-4-carboxamide isomerase (EC 5.3.1.16). Genes: hisA (EI291_04225, A0A428KTK2)
  1-(5-phospho-beta-D-ribosyl)-5-[(5-phospho-beta-D-ribosylamino)methylideneamino]imidazole-4-carboxamide = 5-[(5-phospho-1-deoxy-D-ribulos-1-ylimino)methylamino]-1-(5-phospho-beta-D-ribosyl)imidazole-4-carboxamide [RHEA:15469]
Step 5 of 9: imidazole glycerol-phosphate synthase (EC 4.3.2.10). Genes: hisF (EI291_04230, A0A3R9N790)
  5-[(5-phospho-1-deoxy-D-ribulos-1-ylimino)methylamino]-1-(5-phospho-beta-D-ribosyl)imidazole-4-carboxamide + L-glutamine = D-erythro-1-(imidazol-4-yl)glycerol 3-phosphate + 5-amino-1-(5-phospho-beta-D-ribosyl)imidazole-4-carboxamide + L-glutamate + H(+) [RHEA:24793]
Step 5 of 9: imidazole glycerol-phosphate synthase (EC 4.3.2.10); glutaminase (EC 3.5.1.2). Genes: hisH (EI291_04220, A0A3R9VA32)
  5-[(5-phospho-1-deoxy-D-ribulos-1-ylimino)methylamino]-1-(5-phospho-beta-D-ribosyl)imidazole-4-carboxamide + L-glutamine = D-erythro-1-(imidazol-4-yl)glycerol 3-phosphate + 5-amino-1-(5-phospho-beta-D-ribosyl)imidazole-4-carboxamide + L-glutamate + H(+) [RHEA:24793]
  L-glutamine + H2O = L-glutamate + NH4(+) [RHEA:15889]
Step 6 of 9: imidazoleglycerol-phosphate dehydratase (EC 4.2.1.19); histidinol-phosphatase (EC 3.1.3.15). Genes: hisB (EI291_04215, A0A428KTB0)
  D-erythro-1-(imidazol-4-yl)glycerol 3-phosphate = 3-(imidazol-4-yl)-2-oxopropyl phosphate + H2O [RHEA:11040]
  L-histidinol phosphate + H2O = L-histidinol + phosphate [RHEA:14465]
Step 7 of 9: histidinol-phosphate transaminase (EC 2.6.1.9). Genes: hisC (EI291_04210, A0A428KTJ9)
  L-histidinol phosphate + 2-oxoglutarate = 3-(imidazol-4-yl)-2-oxopropyl phosphate + L-glutamate [RHEA:23744]
Step 9 of 9: histidinol dehydrogenase (EC 1.1.1.23). Genes: hisD (EI291_04205, A0A3R9P6J7)
  L-histidinol + 2 NAD(+) + H2O = L-histidine + 2 NADH + 3 H(+) [RHEA:20641]
